Fatty acid activation in Thermoanaerobacter italicus Ab9
Subsystem of EMBL GEMs Thermoanaerobacter italicus Ab9, a genome-scale metabolic model of Thermoanaerobacter italicus Ab9. It holds 3 reactions and 1 gene.
The model file names no subsystems; reactions are grouped by the subsystem or pathway that their identifiers have in BiGG, VMH, KEGG or MetaCyc, so a group may be only a fragment of its pathway.

- ATP + Coenzyme A + Hexadecanoate (n-C16:0) → AMP + Palmitoyl-CoA (n-C16:0CoA) + Diphosphate in the cytosol. Fatty acid  CoA ligase  hexadecanoate (EC 6.2.1.3), encoded by WP_012995725.1.
- ATP + Coenzyme A + Hexadecenoate (n-C16:1) → AMP + Hexadecenoyl-CoA (n-C16:1CoA) + Diphosphate in the cytosol. Fatty acid  CoA ligase  hexadecenoate, encoded by WP_012995725.1.
- ATP + Coenzyme A + Octadecenoate (n-C18:1) → AMP + Octadecenoyl-CoA (n-C18:1CoA) + Diphosphate in the cytosol. Fatty acid  CoA ligase  octadecenoate, encoded by WP_012995725.1.